# Pyruvate metabolism - Megalodesulfovibrio gigas
KEGG pathway dgg00620
Organism: Megalodesulfovibrio gigas (Prokaryotes > Bacteria > Thermodesulfobacteriota > Megalodesulfovibrio)
Derived from the reference map by orthology, which does not show that the pathway is active here.
Class: Metabolism > Carbohydrate metabolism

Pyruvate oxidation, pyruvate => acetyl-CoA (module M00307, complete in this genome)
Step 1: Pyruvate + Thiamin diphosphate => 2-(alpha-Hydroxyethyl)thiamine diphosphate. Reaction R00014. No gene is listed for this step.
Step 2: 2-(alpha-Hydroxyethyl)thiamine diphosphate + Enzyme N6-(lipoyl)lysine => [Dihydrolipoyllysine-residue acetyltransferase] S-acetyldihydrolipoyllysine + Thiamin diphosphate. Reaction R03270. No gene is listed for this step.
Step 3: [Dihydrolipoyllysine-residue acetyltransferase] S-acetyldihydrolipoyllysine <=> Acetyl-CoA + Enzyme N6-(dihydrolipoyl)lysine. Reaction R02569. No gene is listed for this step.
* Alternative to steps 1-3: Pyruvate => Acetyl-CoA. Pyruvate + CoA + NAD+ <=> Acetyl-CoA + CO2 + NADH + H+ (R00209, EC 1.2.1.104). Catalysed by dihydrolipoyl dehydrogenase: DGI_1688. Alternatively: 2 Reduced ferredoxin + Acetyl-CoA + CO2 + 2 H+ <=> 2 Oxidized ferredoxin + Pyruvate + CoA (R01196, EC 1.2.7.1, 1.2.7.11). Catalysed by 2-oxoglutarate/2-oxoacid ferredoxin oxidoreductase subunit alpha: vorA (DGI_0870), porA (DGI_1713); 2-oxoglutarate/2-oxoacid ferredoxin oxidoreductase subunit beta: vorB (DGI_0871), porB (DGI_1712); pyruvate-ferredoxin/flavodoxin oxidoreductase: poR (DGI_0996). Alternatively: Pyruvate + CoA + Oxidized flavodoxin <=> Acetyl-CoA + CO2 + Reduced flavodoxin (R10866, EC 1.2.8.1). Catalysed by pyruvate-ferredoxin/flavodoxin oxidoreductase: poR.
Step 4: Enzyme N6-(dihydrolipoyl)lysine <=> Enzyme N6-(lipoyl)lysine. Enzyme N6-(dihydrolipoyl)lysine + NAD+ <=> Enzyme N6-(lipoyl)lysine + NADH + H+ (R07618, EC 1.8.1.4). Catalysed by dihydrolipoyl dehydrogenase: DGI_1688.

Phosphate acetyltransferase-acetate kinase pathway, acetyl-CoA => acetate (module M00579, complete in this genome)
Step 1: Acetyl-CoA <=> Acetyl phosphate. Acetyl-CoA + Orthophosphate <=> CoA + Acetyl phosphate (R00230, EC 2.3.1.8). Catalysed by phosphate acetyltransferase: DGI_1420.
Step 2: Acetyl phosphate <=> Acetate. ATP + Acetate <=> ADP + Acetyl phosphate (R00315, EC 2.7.2.1). Catalysed by acetate kinase: DGI_1419.

Further reactions
* (S)-Malate <=> Pyruvate + CO2. (S)-Malate + NADP+ <=> Pyruvate + CO2 + NADPH + H+ (R00216, EC 1.1.1.40). Catalysed by malate dehydrogenase (oxaloacetate-decarboxylating)(NADP+): mdh (DGI_1574).
* Pyruvate <=> Phosphoenolpyruvate. ATP + Pyruvate + H2O <=> AMP + Phosphoenolpyruvate + Orthophosphate (R00199, EC 2.7.9.2). Catalysed by pyruvate, water dikinase: ppdK (DGI_2250), DGI_2938, DGI_2942, DGI_3042, DGI_3046.
* Phosphoenolpyruvate => Pyruvate. ATP + Pyruvate <=> ADP + Phosphoenolpyruvate (R00200, EC 2.7.1.40). Catalysed by pyruvate kinase: pyk (DGI_0179).
* Acetyl phosphate => Acetate. Acetyl phosphate + H2O <=> Acetate + Orthophosphate (R00317, EC 3.6.1.7). Catalysed by acylphosphatase: DGI_1898.
* Acetate <=> Acetyl adenylate. ATP + Acetate <=> Diphosphate + Acetyl adenylate (R00316, EC 6.2.1.1). Catalysed by acetyl-CoA synthetase: DGI_0581, DGI_1438, DGI_1737.
* Acetyl adenylate <=> Acetyl-CoA. Acetyl adenylate + CoA <=> AMP + Acetyl-CoA (R00236, EC 6.2.1.1). Catalysed by acetyl-CoA synthetase: DGI_0581, DGI_1438, DGI_1737.
* Acetyl-CoA => (S)-Malate. (S)-Malate + CoA <=> Acetyl-CoA + H2O + Glyoxylate (R00472, EC 2.3.3.9). Catalysed by malate synthase: glcB (DGI_2708).
* Pyruvate => Oxaloacetate. ATP + Pyruvate + HCO3- <=> ADP + Orthophosphate + Oxaloacetate (R00344, EC 6.4.1.1). Catalysed by pyruvate carboxylase: pycB (DGI_3402).
* Acetyl-CoA => Malonyl-CoA. ATP + Acetyl-CoA + HCO3- <=> ADP + Orthophosphate + Malonyl-CoA (R00742, EC 6.4.1.2). Catalysed by acetyl-CoA carboxylase carboxyl transferase subunit alpha: DGI_3443.
* Acetyl-CoA => alpha-Isopropylmalate. alpha-Isopropylmalate + CoA <=> Acetyl-CoA + 3-Methyl-2-oxobutanoic acid + H2O (R01213, EC 2.3.3.13). Catalysed by 2-isopropylmalate synthase: DGI_2503, leuA (DGI_3263).
* Phosphoenolpyruvate => Pyruvate. Nucleoside triphosphate + Pyruvate <=> NDP + Phosphoenolpyruvate (R02320, EC 2.7.1.40). Catalysed by pyruvate kinase: pyk.
* (S)-Malate <=> Fumarate. (S)-Malate <=> Fumarate + H2O (R01082, EC 4.2.1.2). Catalysed by fumarate hydratase subunit alpha: fumA (DGI_1571); fumarate hydratase subunit beta: fumC (DGI_1573).
* Fumarate => Succinate. Quinone + Succinate <=> Hydroquinone + Fumarate (R02164, EC 1.3.5.1). Catalysed by succinate dehydrogenase flavoprotein subunit: frdAII (DGI_0827), fdrA (DGI_1569); succinate dehydrogenase iron-sulfur subunit: frdBII (DGI_0828), fdrB (DGI_1570); succinate dehydrogenase subunit C: fdrCII (DGI_0826), fdrC (DGI_1568).
* Acetaldehyde <=> Acetate. Acetaldehyde + NAD+ + H2O <=> Acetate + NADH + H+ (R00710, EC 1.2.1.3). Catalysed by aldehyde dehydrogenase (NAD+): ald (DGI_0746).
* Ethanol <=> Acetaldehyde. Ethanol + NAD+ <=> Acetaldehyde + NADH + H+ (R00754, EC 1.1.1.1). Catalysed by alcohol dehydrogenase: DGI_1044; alcohol dehydrogenase: DGI_1047.
* (R)-S-Lactoylglutathione => (R)-Lactate. (R)-S-Lactoylglutathione + H2O <=> Glutathione + (R)-Lactate (R01736, EC 3.1.2.6). Catalysed by hydroxyacylglutathione hydrolase: DGI_0812, DGI_1334.

Compounds on the reference map, across all species
Pyruvate; Acetyl-CoA; Acetate; Oxaloacetate; Succinate; Formate; Thiamin diphosphate; Phosphoenolpyruvate; Malonyl-CoA; Acetaldehyde; Fumarate; (S)-Malate; (S)-Lactate; Acetyl phosphate; (R)-Lactate; Acetoacetyl-CoA; (S)-Lactaldehyde; Ethanol; Methylglyoxal; (R)-Lactaldehyde; (R)-2-Hydroxybutane-1,2,4-tricarboxylate; (R)-2-Ethylmalate; alpha-Isopropylmalate; Acetylenedicarboxylate; (R)-S-Lactoylglutathione; 2-Hydroxyethylenedicarboxylate; 2-(alpha-Hydroxyethyl)thiamine diphosphate; Acetyl adenylate; 2-Propylmalate; Enzyme N6-(lipoyl)lysine; Enzyme N6-(dihydrolipoyl)lysine; [Dihydrolipoyllysine-residue acetyltransferase] S-acetyldihydrolipoyllysine

Modules complete in this genome
* Phosphate acetyltransferase-acetate kinase pathway, acetyl-CoA => acetate (M00579)
* Pyruvate oxidation, pyruvate => acetyl-CoA (M00307)

Related pathways
* Glycolysis / Gluconeogenesis; Citrate cycle (TCA cycle); Fatty acid biosynthesis; Alanine, aspartate and glutamate metabolism; Glycine, serine and threonine metabolism; Valine, leucine and isoleucine biosynthesis; Lysine biosynthesis; Glyoxylate and dicarboxylate metabolism; Propanoate metabolism; Butanoate metabolism; Nicotinate and nicotinamide metabolism
